Flavonoid biosynthesis

Organism: Erythranthe guttata
Source: Plant Reactome R-MGU-1119531; GO: flavonoid biosynthetic process (GO:0009813)

Inferred computationally, by protein orthology, from the curated rice pathway; names of forms and residue numbers follow that pathway's proteins.

Part of: Secondary metabolism

Steps (the source gives no order):

Reaction 1: Naringenin-chalcone synthase
Equation: 4-coumaroyl-CoA + coumaroyl-CoA + 3 Mal-CoA → apigenin + 3 CO2 + 4 CoA-SH
Location: cytosol
Enzyme or catalyst: chalcone synthase, naringenin-chalcone synthase activity (EC 2.3.1.74)
Where:
  Mal-CoA = malonyl-CoA(5-)
  CoA-SH = coenzyme A(4-)
  chalcone synthase = any of Homologues of chalcone synthase (LOC_OS11G32650.1), Homologues of chalcone synthase (LOC_OS07G11440.1)
  Homologues of chalcone synthase (LOC_OS11G32650.1) = any of Migut.N01286.1, Migut.B01561.1
  Homologues of chalcone synthase (LOC_OS07G11440.1) = any of Migut.G00629.1, Migut.G00630.1, Migut.G00628.1, Migut.G00627.1

Reaction 2: Naringenin 3-dioxygenase
Equation: naringenin + O2 + 2OG → CO2 + SUCCA + dihydrokaempferol
Location: cytosol
Enzyme or catalyst: naringenin,3-dioxygenase, flavanone 3-dioxygenase activity (EC 1.14.11.9)
Where:
  naringenin = (S)-naringenin
  2OG = 2-oxoglutarate(2-)
  SUCCA = succinate(2-)
  naringenin,3-dioxygenase = any of Homologues of flavonol synthase/flavanone 3-hydroxylase (LOC_OS11G25060.1), Homologues of naringenin,2-oxoglutarate 3-dioxygenase (LOC_OS04G56700.1)
  Homologues of flavonol synthase/flavanone 3-hydroxylase (LOC_OS11G25060.1) = any of Migut.J00158.1, Migut.F00689.1
  Homologues of naringenin,2-oxoglutarate 3-dioxygenase (LOC_OS04G56700.1) = any of Migut.N03161.1, Migut.C00836.1

Reaction 3: 4-coumaroyl-CoA+coumaroyl-CoA+malonyl-CoA+NADPH->isoliquiritigenin+coenzyme A+CO2+NADP++H2O
Equation: 4-coumaroyl-CoA + coumaroyl-CoA + NADPH + 3 Mal-CoA + H+ → isoliquiritigenin + 3 CO2 + NADP+ + H2O + 4 CoA-SH
Location: cytosol
Enzyme or catalyst: chalcone synthase, acyltransferase activity, transferring groups other than amino-acyl groups (EC 2.3.1)

Genes (10): Migut.B01561.1, Migut.C00836.1, Migut.F00689.1, Migut.G00627.1, Migut.G00628.1, Migut.G00629.1, Migut.G00630.1, Migut.J00158.1, Migut.N01286.1, Migut.N03161.1